# Fanconi anemia pathway - Neurospora tetrasperma
KEGG pathway nte03460
Organism: Neurospora tetrasperma (Eukaryotes > Fungi > Ascomycetes > Sordariomycetes)
Derived from the reference map by orthology, which does not show that the pathway is active here.
Class: Genetic Information Processing > Replication and repair

The Fanconi anemia pathway is required for the efficient repair of damaged DNA, especially interstrand cross-links (ICLs). DNA ICL is directly recognized by FANCM and associated proteins, that recruit the FA core complex. The FA core complex monoubiquitinates FANCD2 and FANCI. The monoubiquitinated FANCD2/FANCI becomes an active form and interacts with a series of DNA repair proteins and facilitates downstream repair pathways. Fanconi anemia is caused by mutations in one of at least 13 FA genes and is characterized by congenital growth abnormalities, bone marrow failure and cancer predisposition.

Interactions and regulation (reference wiring, genes placed by orthology)
Key: -> activation, -| inhibition, => induced expression, =| repressed expression, --- binding, -+- dissociation, ..> indirect effect, -/- lost interaction, ... state change.
NEUTE1DRAFT_150529 -> NEUTE1DRAFT_74353
the complex of NEUTE1DRAFT_93386 + NEUTE1DRAFT_46068 + NEUTE1DRAFT_81659 --- NEUTE1DRAFT_144541/NEUTE1DRAFT_78687/NEUTE1DRAFT_143911
NEUTE1DRAFT_92737 -> the complex of NEUTE1DRAFT_78866 + NEUTE1DRAFT_128886

Genes
NEUTE1DRAFT_74353 (NEUTE1DRAFT74353): phosphatidyl inositol 3-kinase [K06640; EC 2.7.11.1]
NEUTE1DRAFT_58522 (NEUTE1DRAFT58522): hypothetical protein [K11511]
NEUTE1DRAFT_150529 (NEUTE1DRAFT150529): hypothetical protein [K11137]
NEUTE1DRAFT_122933 (NEUTE1DRAFT122933): hypothetical protein [K15361]
NEUTE1DRAFT_92737 (NEUTE1DRAFT92737): hypothetical protein [K15363; EC 3.1.21.-, 3.1.4.1]
NEUTE1DRAFT_78866 (NEUTE1DRAFT78866): hypothetical protein [K08734]
NEUTE1DRAFT_128886 (NEUTE1DRAFT128886): hypothetical protein [K10858]
NEUTE1DRAFT_132571 (NEUTE1DRAFT132571): hypothetical protein [K03515; EC 2.7.7.-]
NEUTE1DRAFT_125454 (NEUTE1DRAFT125454): hypothetical protein [K02350; EC 2.7.7.7]
NEUTE1DRAFT_149518 (NEUTE1DRAFT149518): hypothetical protein [K03509; EC 2.7.7.7]
NEUTE1DRAFT_84109 (NEUTE1DRAFT84109): hypothetical protein [K03510; EC 2.7.7.7]
NEUTE1DRAFT_85852 (NEUTE1DRAFT85852): hypothetical protein [K03511; EC 2.7.7.7]
NEUTE1DRAFT_46068 (NEUTE1DRAFT46068): hypothetical protein [K15364]
NEUTE1DRAFT_81659 (NEUTE1DRAFT81659): hypothetical protein [K03165; EC 5.6.2.1]
NEUTE1DRAFT_93386 (NEUTE1DRAFT93386): hypothetical protein [K10901; EC 5.6.2.4]
NEUTE1DRAFT_144541 (NEUTE1DRAFT144541): hypothetical protein [K07466]
NEUTE1DRAFT_78687 (NEUTE1DRAFT78687): hypothetical protein [K10739]
NEUTE1DRAFT_143911 (NEUTE1DRAFT143911): hypothetical protein [K10740]
NEUTE1DRAFT_88920 (NEUTE1DRAFT88920): hypothetical protein [K08991; EC 3.1.22.-]
NEUTE1DRAFT_123207 (NEUTE1DRAFT123207): hypothetical protein [K10882; EC 3.1.22.-]
NEUTE1DRAFT_125187 (NEUTE1DRAFT125187): hypothetical protein [K10848; EC 3.1.-.-]
NEUTE1DRAFT_68281 (NEUTE1DRAFT68281): hypothetical protein [K10849]
NEUTE1DRAFT_76361 (NEUTE1DRAFT76361): hypothetical protein [K15078; EC 3.6.1.-]
